Organism: Malassezia restricta CBS 7877. Proteins placed by automatic annotation (unreviewed entries).

Member: glutathione gamma-glutamate hydrolase (EC 3.4.19.13); gamma-glutamyltransferase (EC 2.3.2.2). Genes: Ggt1 (DNF11_1578, A0A3G2S5Y2)
  an S-substituted glutathione + H2O = an S-substituted L-cysteinylglycine + L-glutamate [RHEA:59468]
  glutathione + H2O = L-cysteinylglycine + L-glutamate [RHEA:28807]
  an N-terminal (5-L-glutamyl)-[peptide] + an alpha-amino acid = 5-L-glutamyl amino acid + an N-terminal L-alpha-aminoacyl-[peptide] [RHEA:23904]

Pathway: glutathione metabolism (sulfur metabolism) in Malassezia restricta CBS 7877.
